Organism: Arabidopsis thaliana
Source: MapMan bin assignment (Mercator4 X4, Ensembl Plants 39)

Genes assigned to this bin (1):
- AT3G42850 (Mevalonate/galactokinase family protein)

MapMan bin: Carbohydrate metabolism > nucleotide sugar biosynthesis > UDP-L-arabinose synthesis > salvage biosynthesis > L-arabinose kinase
Identifier: 3.8.7.2.1
Parent bin: Carbohydrate metabolism > nucleotide sugar biosynthesis > UDP-L-arabinose synthesis > salvage biosynthesis
